Sphingolipid metabolism in Butyrivibrio sp. CAG:318 (metagenomic species pangenome msp_0294)
Subsystem of Gut microbiome atlas model msp_0294, a genome-scale metabolic model of Butyrivibrio sp. CAG:318 (metagenomic species pangenome msp_0294). It holds 7 reactions.
The model file names no subsystems; reactions are grouped by the subsystem or pathway that their identifiers have in BiGG, VMH, KEGG or MetaCyc, so a group may be only a fragment of its pathway.

1. beta-D-Galactosyl-1,4-beta-D-glucosylceramide galactohydrolase (rxn02409), EC 3.2.1.23
   H2O + LacCer -> beta D-Galactose + Glucocerebroside  (cytosol)

2. D-Glucosyl-N-acylsphingosine glucohydrolase (rxn01089), EC 3.2.1.45
   H2O + Glucocerebroside -> D-Glucose + Ceramide  (cytosol)

3. Acylneuraminyl hydrolase (rxn02821), EC 3.2.1.18
   H2O + GM4 -> Neu5Ac + Cerebroside  (cytosol)

4. D-Galactosyl-N-acylsphingosine galactohydrolase (rxn01091), EC 3.2.1.46
   H2O + Cerebroside -> Galactose + Ceramide  (cytosol)

5. D-galactosyl-N-acylsphingosine galactohydrolase (rxn02582), EC 3.2.1.46
   H2O + Cerebroside -> Ceramide + beta D-Galactose  (cytosol)

6. beta-D-Galactosyl-1,4-beta-D-glucosylceramide galactohydrolase (rxn11567), EC 3.2.1.23
   H2O + LacCer -> Galactose + Glucocerebroside  (cytosol)

7. Digalactosylceramide galactohydrolase (rxn11587), EC 3.2.1.22
   H2O + Digalactosylceramide -> Galactose + Cerebroside  (cytosol)